Cell Envelope Biosynthesis in Clostridium magnum DSM 2767
Subsystem of EMBL GEMs Clostridium magnum DSM 2767, a genome-scale metabolic model of Clostridium magnum DSM 2767. It holds 115 reactions and 56 genes.
The model file names no subsystems; reactions are grouped by the subsystem or pathway that their identifiers have in BiGG, VMH, KEGG or MetaCyc, so a group may be only a fragment of its pathway.

reaction | equation | compartment | EC | gene rule | PMID
3OAR40: 3-oxoacyl-[acyl-carrier-protein] reductase (n-C4:0) | Acetoacetyl-ACP + H+ + NADPH ⇌ (3R)-3-Hydroxyacyl-[acyl-carrier protein] + NADP+ | cytosol | 1.1.1.100 | WP_066616343.1 or WP_066623879.1 or WP_066627666.1 or WP_066629090.1 or WP_066630099.1 | -
3HAD40: 3-hydroxyacyl-[acyl-carrier-protein] dehydratase (n-C4:0) | (3R)-3-Hydroxyacyl-[acyl-carrier protein] → But-2-enoyl-[acyl-carrier protein] + H2O | cytosol | 4.2.1.58 | WP_066616350.1 | -
EAR40x: Enoyl-[acyl-carrier-protein] reductase (NADH) (n-C4:0) | But-2-enoyl-[acyl-carrier protein] + H+ + NADH → Butyryl-ACP (n-C4:0ACP) + NAD+ | cytosol | 2.3.1.- | WP_066616339.1 | -
3OAS60: 3-oxoacyl-[acyl-carrier-protein] synthase (n-C6:0) | Butyryl-ACP (n-C4:0ACP) + H+ + Malonyl-[acyl-carrier protein] → 3-Oxohexanoyl-[acyl-carrier protein] + Acyl carrier protein + CO2 | cytosol | 2.3.1.86 | WP_066616345.1 or WP_066628802.1 | -
3OAR60: 3-oxoacyl-[acyl-carrier-protein] reductase (n-C6:0) | 3-Oxohexanoyl-[acyl-carrier protein] + H+ + NADPH ⇌ (R)-3-Hydroxyhexanoyl-[acyl-carrier protein] + NADP+ | cytosol | 2.3.1.86 | WP_066616343.1 or WP_066623879.1 or WP_066627666.1 or WP_066629090.1 or WP_066630099.1 | -
3HAD60: 3-hydroxyacyl-[acyl-carrier-protein] dehydratase (n-C6:0) | (R)-3-Hydroxyhexanoyl-[acyl-carrier protein] → H2O + Trans-Hex-2-enoyl-[acyl-carrier protein] | cytosol | 4.2.1.59 | WP_066616350.1 | -
EAR60x: Enoyl-[acyl-carrier-protein] reductase (NADH) (n-C6:0) | H+ + NADH + Trans-Hex-2-enoyl-[acyl-carrier protein] → Hexanoyl-ACP (n-C6:0ACP) + NAD+ | cytosol | 2.3.1.- | WP_066616339.1 | -
3OAS80: 3-oxoacyl-[acyl-carrier-protein] synthase (n-C8:0) | H+ + Hexanoyl-ACP (n-C6:0ACP) + Malonyl-[acyl-carrier protein] → 3-Oxooctanoyl-[acyl-carrier protein] + Acyl carrier protein + CO2 | cytosol | 2.3.1.86 | WP_066616345.1 or WP_066628802.1 | -
3OAR80: 3-oxoacyl-[acyl-carrier-protein] reductase (n-C8:0) | 3-Oxooctanoyl-[acyl-carrier protein] + H+ + NADPH ⇌ (R)-3-Hydroxyoctanoyl-[acyl-carrier protein] + NADP+ | cytosol | 2.3.1.86 | WP_066616343.1 or WP_066623879.1 or WP_066627666.1 or WP_066629090.1 or WP_066630099.1 | -
3HAD80: 3-hydroxyacyl-[acyl-carrier-protein] dehydratase (n-C8:0) | (R)-3-Hydroxyoctanoyl-[acyl-carrier protein] → H2O + Trans-Oct-2-enoyl-[acyl-carrier protein] | cytosol | 4.2.1.59 | WP_066616350.1 | -
EAR80x: Enoyl-[acyl-carrier-protein] reductase (NADH) (n-C8:0) | H+ + NADH + Trans-Oct-2-enoyl-[acyl-carrier protein] → NAD+ + Octanoyl-ACP (n-C8:0ACP) | cytosol | 2.3.1.- | WP_066616339.1 | -
3OAS100: 3-oxoacyl-[acyl-carrier-protein] synthase (n-C10:0) | H+ + Malonyl-[acyl-carrier protein] + Octanoyl-ACP (n-C8:0ACP) → 3-Oxodecanoyl-[acyl-carrier protein] + Acyl carrier protein + CO2 | cytosol | 2.3.1.86 | WP_066616345.1 or WP_066628802.1 | -
3OAR100: 3-oxoacyl-[acyl-carrier-protein] reductase (n-C10:0) | 3-Oxodecanoyl-[acyl-carrier protein] + H+ + NADPH ⇌ (R)-3-Hydroxydecanoyl-[acyl-carrier protein] + NADP+ | cytosol | 2.3.1.86 | WP_066616343.1 or WP_066623879.1 or WP_066627666.1 or WP_066629090.1 or WP_066630099.1 | -
3HAD100: 3-hydroxyacyl-[acyl-carrier-protein] dehydratase (n-C10:0) | (R)-3-Hydroxydecanoyl-[acyl-carrier protein] → H2O + Trans-Dec-2-enoyl-[acyl-carrier protein] | cytosol | 4.2.1.59 | WP_066616350.1 | -
EAR100x: Enoyl-[acyl-carrier-protein] reductase (NADH) (n-C10:0) | H+ + NADH + Trans-Dec-2-enoyl-[acyl-carrier protein] → Decanoyl-ACP (n-C10:0ACP) + NAD+ | cytosol | 2.3.1.- | WP_066616339.1 | -
3OAS120: 3-oxoacyl-[acyl-carrier-protein] synthase (n-C12:0) | Decanoyl-ACP (n-C10:0ACP) + H+ + Malonyl-[acyl-carrier protein] → 3-Oxododecanoyl-[acyl-carrier protein] + Acyl carrier protein + CO2 | cytosol | 2.3.1.86 | WP_066616345.1 or WP_066628802.1 | -
3OAR120: 3-oxoacyl-[acyl-carrier-protein] reductase (n-C12:0) | 3-Oxododecanoyl-[acyl-carrier protein] + H+ + NADPH ⇌ (R)-3-Hydroxydodecanoyl-[acyl-carrier protein] + NADP+ | cytosol | 2.3.1.86 | WP_066616343.1 or WP_066623879.1 or WP_066627666.1 or WP_066629090.1 or WP_066630099.1 | -
3HAD120: 3-hydroxyacyl-[acyl-carrier-protein] dehydratase (n-C12:0) | (R)-3-Hydroxydodecanoyl-[acyl-carrier protein] → H2O + Trans-Dodec-2-enoyl-[acyl-carrier protein] | cytosol | 4.2.1.59 | WP_066616350.1 | -
EAR120x: Enoyl-[acyl-carrier-protein] reductase (NADH) (n-C12:0) | H+ + NADH + Trans-Dodec-2-enoyl-[acyl-carrier protein] → Dodecanoyl-ACP (n-C12:0ACP) + NAD+ | cytosol | 2.3.1.- | WP_066616339.1 | -
3OAS140: 3-oxoacyl-[acyl-carrier-protein] synthase (n-C14:0) | Dodecanoyl-ACP (n-C12:0ACP) + H+ + Malonyl-[acyl-carrier protein] → 3-Oxotetradecanoyl-[acyl-carrier protein] + Acyl carrier protein + CO2 | cytosol | 2.3.1.86 | WP_066616345.1 or WP_066628802.1 | -
3OAR140: 3-oxoacyl-[acyl-carrier-protein] reductase (n-C14:0) | 3-Oxotetradecanoyl-[acyl-carrier protein] + H+ + NADPH ⇌ (R)-3-Hydroxytetradecanoyl-[acyl-carrier protein] + NADP+ | cytosol | 2.3.1.86 | WP_066616343.1 or WP_066623879.1 or WP_066627666.1 or WP_066629090.1 or WP_066630099.1 | -
3HAD140: 3-hydroxyacyl-[acyl-carrier-protein] dehydratase (n-C14:0) | (R)-3-Hydroxytetradecanoyl-[acyl-carrier protein] → H2O + Trans-Tetradec-2-enoyl-[acyl-carrier protein] | cytosol | 4.2.1.59 | WP_066616350.1 | -
EAR140x: Enoyl-[acyl-carrier-protein] reductase (NADH) (n-C14:0) | H+ + NADH + Trans-Tetradec-2-enoyl-[acyl-carrier protein] → Myristoyl-ACP (n-C14:0ACP) + NAD+ | cytosol | 2.3.1.- | WP_066616339.1 | -
3OAS160: 3-oxoacyl-[acyl-carrier-protein] synthase (n-C16:0) | H+ + Malonyl-[acyl-carrier protein] + Myristoyl-ACP (n-C14:0ACP) → 3-Oxohexadecanoyl-[acyl-carrier protein] + Acyl carrier protein + CO2 | cytosol | 2.3.1.86 | WP_066616345.1 or WP_066628802.1 | -
3OAR160: 3-oxoacyl-[acyl-carrier-protein] reductase (n-C16:0) | 3-Oxohexadecanoyl-[acyl-carrier protein] + H+ + NADPH ⇌ R-3-hydroxypalmitoyl-[acyl-carrier protein] + NADP+ | cytosol | 2.3.1.86 | WP_066616343.1 or WP_066623879.1 or WP_066627666.1 or WP_066629090.1 or WP_066630099.1 | -
3HAD160: 3-hydroxyacyl-[acyl-carrier-protein] dehydratase (n-C16:0) | R-3-hydroxypalmitoyl-[acyl-carrier protein] → H2O + Trans-Hexadec-2-enoyl-[acyl-carrier protein] | cytosol | 4.2.1.59 | WP_066616350.1 | -
EAR160x: Enoyl-[acyl-carrier-protein] reductase (NADH) (n-C16:0) | H+ + NADH + Trans-Hexadec-2-enoyl-[acyl-carrier protein] → NAD+ + Palmitoyl-ACP (n-C16:0ACP) | cytosol | 1.3.1.9 | WP_066616339.1 | -
3OAS180: 3-oxoacyl-[acyl-carrier-protein] synthase (n-C18:0) | H+ + Malonyl-[acyl-carrier protein] + Palmitoyl-ACP (n-C16:0ACP) → 3-Oxooctadecanoyl-[acyl-carrier protein] + Acyl carrier protein + CO2 | cytosol | 2.3.1.41 | WP_066616345.1 or WP_066628802.1 | -
3OAR180: 3-oxoacyl-[acyl-carrier-protein] reductase (n-C18:0) | 3-Oxooctadecanoyl-[acyl-carrier protein] + H+ + NADPH ⇌ (R)-3-Hydroxyoctadecanoyl-[acyl-carrier protein] + NADP+ | cytosol | 1.1.1.100 | WP_066616343.1 or WP_066623879.1 or WP_066627666.1 or WP_066629090.1 or WP_066630099.1 | -
3HAD180: 3-hydroxyacyl-[acyl-carrier-protein] dehydratase (n-C18:0) | (R)-3-Hydroxyoctadecanoyl-[acyl-carrier protein] → H2O + Trans-octadec-2-enoyl-[acyl-carrier protein] | cytosol | 4.2.1.61 | WP_066616350.1 | -
EAR180x: Enoyl-[acyl-carrier-protein] reductase (NADH) (n-C18:0) | H+ + NADH + Trans-octadec-2-enoyl-[acyl-carrier protein] → NAD+ + Octadecanoyl-ACP (n-C18:0ACP) | cytosol | 1.3.1.9 | WP_066616339.1 | -
AACPS1: Acyl-[acyl-carrier-protein] synthetase (n-C14:0) | Acyl carrier protein + ATP + Tetradecanoate (n-C14:0) → AMP + Myristoyl-ACP (n-C14:0ACP) + Diphosphate | cytosol | 6.2.1.20 | - | -
FA140ACPHi: Fatty-acyl-ACP hydrolase | H2O + Myristoyl-ACP (n-C14:0ACP) → Acyl carrier protein + H+ + Tetradecanoate (n-C14:0) | cytosol | 3.1.2.14 | WP_066628445.1 | -
AACPS2: Acyl-[acyl-carrier-protein] synthetase  (n-C14:1) | Acyl carrier protein + ATP + Tetradecenoate (n-C14:1) → AMP + Diphosphate + Cis-tetradec-7-enoyl-[acyl-carrier protein] (n-C14:1) | cytosol | 6.2.1.20 | - | -
3OAS161: 3-oxoacyl-[acyl-carrier-protein] synthase (n-C16:1) | H+ + Malonyl-[acyl-carrier protein] + Cis-tetradec-7-enoyl-[acyl-carrier protein] (n-C14:1) → 3-oxo-cis-palm-9-eoyl-[acyl-carrier protein] + Acyl carrier protein + CO2 | cytosol | 2.3.1.41 | WP_066616345.1 or WP_066628802.1 | -
3OAR161: 3-oxoacyl-[acyl-carrier-protein] reductase (n-C16:1) | 3-oxo-cis-palm-9-eoyl-[acyl-carrier protein] + H+ + NADPH → (R)-3-hydroxy-cis-palm-9-eoyl-[acyl-carrier protein] + NADP+ | cytosol | 1.1.1.100 | WP_066616343.1 or WP_066623879.1 or WP_066627666.1 or WP_066629090.1 or WP_066630099.1 | -
3HAD161: 3-hydroxyacyl-[acyl-carrier-protein] dehydratase (n-C16:1) | (R)-3-hydroxy-cis-palm-9-eoyl-[acyl-carrier protein] → H2O + Trans-3-cis-9-palmitoleoyl-[acyl-carrier protein] | cytosol | 4.2.1.61 | WP_066616350.1 | -
EAR161x: Enoyl-[acyl-carrier-protein] reductase (NADH) (n-C16:1) | H+ + NADH + Trans-3-cis-9-palmitoleoyl-[acyl-carrier protein] → Cis-hexadec-9-enoyl-[acyl-carrier protein] (n-C16:1) + NAD+ | cytosol | 1.3.1.9 | WP_066616339.1 | -
3OAS181: 3-oxoacyl-[acyl-carrier-protein] synthase (n-C18:1) | H+ + Cis-hexadec-9-enoyl-[acyl-carrier protein] (n-C16:1) + Malonyl-[acyl-carrier protein] → 3-oxo-cis-vacc-11-enoyl-[acyl-carrier protein] + Acyl carrier protein + CO2 | cytosol | 2.3.1.179 | WP_066616345.1 or WP_066628802.1 | -
3OAR181: 3-oxoacyl-[acyl-carrier-protein] reductase (n-C18:1) | 3-oxo-cis-vacc-11-enoyl-[acyl-carrier protein] + H+ + NADPH → (R)-3-hydroxy-cis-vacc-11-enoyl-[acyl-carrier protein] + NADP+ | cytosol | 1.1.1.100 | WP_066616343.1 or WP_066623879.1 or WP_066627666.1 or WP_066629090.1 or WP_066630099.1 | -
3HAD181: 3-hydroxyacyl-[acyl-carrier-protein] dehydratase (n-C18:1) | (R)-3-hydroxy-cis-vacc-11-enoyl-[acyl-carrier protein] → H2O + Trans-3-cis-11-vacceoyl-[acyl-carrier protein] | cytosol | 4.2.1.61 | WP_066616350.1 | -
EAR181x: Enoyl-[acyl-carrier-protein] reductase (NADH) (n-C18:1) | H+ + NADH + Trans-3-cis-11-vacceoyl-[acyl-carrier protein] → NAD+ + Cis-octadec-11-enoyl-[acyl-carrier protein] (n-C18:1) | cytosol | 1.3.1.9 | WP_066616339.1 | -
AACPS3: Acyl-[acyl-carrier-protein] synthetase  (n-C16:0) | Acyl carrier protein + ATP + Hexadecanoate (n-C16:0) → AMP + Palmitoyl-ACP (n-C16:0ACP) + Diphosphate | cytosol | 6.2.1.20 | - | -
FA160ACPHi: Fatty-acyl-ACP hydrolase | H2O + Palmitoyl-ACP (n-C16:0ACP) → Acyl carrier protein + H+ + Hexadecanoate (n-C16:0) | cytosol | 3.1.2.14 | WP_066628445.1 | -
AACPS4: Acyl-[acyl-carrier-protein] synthetase  (n-C16:1) | Acyl carrier protein + ATP + Hexadecenoate (n-C16:1) → AMP + Cis-hexadec-9-enoyl-[acyl-carrier protein] (n-C16:1) + Diphosphate | cytosol | - | - | -
FA161ACPHi: Fatty-acyl-ACP hydrolase | H2O + Cis-hexadec-9-enoyl-[acyl-carrier protein] (n-C16:1) → Acyl carrier protein + H+ + Hexadecenoate (n-C16:1) | cytosol | 3.1.2.14 | WP_066628445.1 | -
AACPS7: Acyl-[acyl-carrier-protein] synthetase  (n-C12:0) | Acyl carrier protein + ATP + Dodecanoate (n-C12:0) → AMP + Dodecanoyl-ACP (n-C12:0ACP) + Diphosphate | cytosol | 6.2.1. | - | -
FA120ACPHi: Fatty-acyl-ACP hydrolase | Dodecanoyl-ACP (n-C12:0ACP) + H2O → Acyl carrier protein + Dodecanoate (n-C12:0) + H+ | cytosol | 3.1.2.21 | WP_066628445.1 | -
AACPS8: Acyl-[acyl-carrier-protein] synthetase  (n-C10:0) | Acyl carrier protein + ATP + Decanoate (n-C10:0) → AMP + Decanoyl-ACP (n-C10:0ACP) + Diphosphate | cytosol | 6.2.1.20 | - | -
FA100ACPHi: Fatty-acyl-ACP hydrolase | Decanoyl-ACP (n-C10:0ACP) + H2O → Acyl carrier protein + Decanoate (n-C10:0) + H+ | cytosol | 3.1.2.21 | WP_066628445.1 | -
FA141ACPHi: Fatty-acyl-ACP hydrolase | H2O + Cis-tetradec-7-enoyl-[acyl-carrier protein] (n-C14:1) → Acyl carrier protein + H+ + Tetradecenoate (n-C14:1) | cytosol | 3.1.2.14 | WP_066628445.1 | -
T2DECAI: Trans-2-decenoyl-ACP isomerase | Trans-Dec-2-enoyl-[acyl-carrier protein] ⇌ Cis-dec-3-enoyl-[acyl-carrier protein] (n-C10:1) | cytosol | - | - | -
3OAS121: 3-oxoacyl-[acyl-carrier-protein] synthase (n-C12:1) | Cis-dec-3-enoyl-[acyl-carrier protein] (n-C10:1) + H+ + Malonyl-[acyl-carrier protein] → 3-oxo-cis-dodec-5-enoyl-[acyl-carrier protein] + Acyl carrier protein + CO2 | cytosol | 2.3.1.41 | WP_066616345.1 or WP_066628802.1 | -
3OAR121: 3-oxoacyl-[acyl-carrier-protein] reductase (n-C12:1) | 3-oxo-cis-dodec-5-enoyl-[acyl-carrier protein] + H+ + NADPH → (R)-3-hydroxy-cis-dodec-5-enoyl-[acyl-carrier protein] + NADP+ | cytosol | 1.1.1.100 | WP_066616343.1 or WP_066623879.1 or WP_066627666.1 or WP_066629090.1 or WP_066630099.1 | -
3HAD121: 3-hydroxyacyl-[acyl-carrier-protein] dehydratase (n-C12:1) | (R)-3-hydroxy-cis-dodec-5-enoyl-[acyl-carrier protein] → H2O + Trans-3-cis-5-dodecenoyl-[acyl-carrier protein] | cytosol | 4.2.1.61 | WP_066616350.1 | -
EAR121x: Enoyl-[acyl-carrier-protein] reductase (NADH) (n-C12:1) | H+ + NADH + Trans-3-cis-5-dodecenoyl-[acyl-carrier protein] → Cis-dodec-5-enoyl-[acyl-carrier protein] (n-C12:1) + NAD+ | cytosol | 1.3.1.9 | WP_066616339.1 | -
3OAS141: 3-oxoacyl-[acyl-carrier-protein] synthase (n-C14:1) | Cis-dodec-5-enoyl-[acyl-carrier protein] (n-C12:1) + H+ + Malonyl-[acyl-carrier protein] → 3-oxo-cis-myristol-7-eoyl-[acyl-carrier protein] + Acyl carrier protein + CO2 | cytosol | 2.3.1.41 | WP_066616345.1 or WP_066628802.1 | -
3OAR141: 3-oxoacyl-[acyl-carrier-protein] reductase (n-C14:1) | 3-oxo-cis-myristol-7-eoyl-[acyl-carrier protein] + H+ + NADPH → (R)-3-hydroxy-cis-myristol-7-eoyl-[acyl-carrier protein] + NADP+ | cytosol | 1.1.1.100 | WP_066616343.1 or WP_066623879.1 or WP_066627666.1 or WP_066629090.1 or WP_066630099.1 | -
3HAD141: 3-hydroxyacyl-[acyl-carrier-protein] dehydratase (n-C14:1) | (R)-3-hydroxy-cis-myristol-7-eoyl-[acyl-carrier protein] → H2O + Trans-3-cis-7-myristoleoyl-[acyl-carrier protein] | cytosol | 4.2.1.61 | WP_066616350.1 | -
EAR141x: Enoyl-[acyl-carrier-protein] reductase (NADH) (n-C14:1) | H+ + NADH + Trans-3-cis-7-myristoleoyl-[acyl-carrier protein] → NAD+ + Cis-tetradec-7-enoyl-[acyl-carrier protein] (n-C14:1) | cytosol | 1.3.1.9 | WP_066616339.1 | -
FA80ACPHi: Fatty-acyl-ACP hydrolase | H2O + Octanoyl-ACP (n-C8:0ACP) → Acyl carrier protein + H+ + Octanoate (n-C8:0) | cytosol | 3.1.2.21 | WP_066628445.1 | -
ALAALAr: D-alanine-D-alanine ligase (reversible) | 2 D-Alanine + ATP ⇌ ADP + D-Alanyl-D-alanine + H+ + Phosphate | cytosol | 6.3.2.4 | WP_066625727.1 | -
UGMDDS: UDP-N-acetylmuramoyl-L-alanyl-D-glutamyl-meso-2,6-diaminopimeloyl-D-alanyl-D-alanine synthetase | D-Alanyl-D-alanine + ATP + UDP-N-acetylmuramoyl-L-alanyl-D-gamma-glutamyl-meso-2,6-diaminopimelate → ADP + H+ + Phosphate + UDP-N-acetylmuramoyl-L-alanyl-D-glutamyl-meso-2,6-diaminopimeloyl-D-alanyl-D-alanine | cytosol | 6.3.2.10 | WP_066619293.1 | -
PAPPT3: Phospho-N-acetylmuramoyl-pentapeptide-transferase (meso-2,6-diaminopimelate) | Undecaprenyl phosphate + UDP-N-acetylmuramoyl-L-alanyl-D-glutamyl-meso-2,6-diaminopimeloyl-D-alanyl-D-alanine → Undecaprenyl-diphospho-N-acetylmuramoyl-L-alanyl-D-glutamyl-meso-2,6-diaminopimeloyl-D-alanyl-D-alanine + UMP | cytosol | 2.7.8.13 | WP_066619296.1 | -
UAGPT3: UDP-N-acetylglucosamine-N-acetylmuramyl-(pentapeptide)pyrophosphoryl-undecaprenol N-acetylglucosamine transferase | UDP-N-acetyl-D-glucosamine + Undecaprenyl-diphospho-N-acetylmuramoyl-L-alanyl-D-glutamyl-meso-2,6-diaminopimeloyl-D-alanyl-D-alanine → H+ + Undecaprenyl-diphospho-N-acetylmuramoyl-(N-acetylglucosamine)-L-ala-D-glu-meso-2,6-diaminopimeloyl-D-ala-D-ala + UDP | cytosol | 2.4.1.227 | WP_066618922.1 or WP_066627391.1 | -
UAAGMDt: PBP substrate translocator | Undecaprenyl-diphospho-N-acetylmuramoyl-(N-acetylglucosamine)-L-ala-D-glu-meso-2,6-diaminopimeloyl-D-ala-D-ala [cytosol] ⇌ Undecaprenyl-diphospho-N-acetylmuramoyl-(N-acetylglucosamine)-L-ala-D-glu-meso-2,6-diaminopimeloyl-D-ala-D-ala [extracellular space] | several | - | WP_066619303.1 | -
MPTG2ex: Murein polymerizing transglycosylase 2 (three linked units) | Two linked disacharide pentapeptide murein units (uncrosslinked, middle of chain) + Undecaprenyl-diphospho-N-acetylmuramoyl-(N-acetylglucosamine)-L-ala-D-glu-meso-2,6-diaminopimeloyl-D-ala-D-ala → H+ + Three linked disacharide pentapeptide murein units (uncrosslinked, middle of chain) + Undecaprenyl diphosphate | extracellular space | - | WP_066618164.1 | -
MCTP2Aex: Murein crosslinking transpeptidase 1A:(A2pm->D-ala) (periplasm) | Three linked disacharide pentapeptide murein units (uncrosslinked, middle of chain) → 2 D-Alanine + Three disacharide linked murein units (pentapeptide crosslinked tetrapeptide (A2pm->D-ala) tetrapeptide corsslinked tetrapeptide (A2pm->D-ala)) (middle of chain) | extracellular space | - | WP_066618164.1 or WP_066618370.1 | -
MDDCP2ex: Murein D,D-carboxypeptidase (murein5px4px4p) (periplasm) | H2O + Three disacharide linked murein units (pentapeptide crosslinked tetrapeptide (A2pm->D-ala) tetrapeptide corsslinked tetrapeptide (A2pm->D-ala)) (middle of chain) → D-Alanine + Three disacharide linked murein units (tetrapeptide crosslinked tetrapeptide (A2pm->D-ala) & tetrapeptide corsslinked tetrapeptide (A2pm->D-ala)) (middle of chain) | extracellular space | 3.4.16.4 | WP_066619456.1 or WP_066619465.1 | -
UDCPDPex: Undecaprenyl-diphosphatase (periplasm) | H2O + Undecaprenyl diphosphate → H+ + Phosphate + Undecaprenyl phosphate | extracellular space | - | WP_066624901.1 or WP_066628045.1 | -
MPTGex: Murein polymerizing transglycosylase | 2 Undecaprenyl-diphospho-N-acetylmuramoyl-(N-acetylglucosamine)-L-ala-D-glu-meso-2,6-diaminopimeloyl-D-ala-D-ala → 2 H+ + Two linked disacharide pentapeptide murein units (uncrosslinked, middle of chain) + 2 Undecaprenyl diphosphate | extracellular space | - | WP_066618164.1 | -
MCTP1Aex: Murein crosslinking transpeptidase 1A:(A2pm->D-ala) (periplasm) | Two linked disacharide pentapeptide murein units (uncrosslinked, middle of chain) → D-Alanine + Two disacharide linked murein units, pentapeptide crosslinked tetrapeptide (A2pm->D-ala) (middle of chain) | extracellular space | - | WP_066618164.1 or WP_066618370.1 | -
MDDCP1ex: Murein D,D-carboxypeptidase (murein5px4p) (periplasm) | H2O + Two disacharide linked murein units, pentapeptide crosslinked tetrapeptide (A2pm->D-ala) (middle of chain) → D-Alanine + Two disacharide linked murein units, tetrapeptide corsslinked tetrapeptide (A2pm->D-ala) (middle of chain) | extracellular space | 3.4.16.4 | WP_066619456.1 or WP_066619465.1 | -
MCTP1Bex: Murein crosslinking transpeptidase 1B:(A2pm->A2pm) (periplasm) | Two linked disacharide pentapeptide murein units (uncrosslinked, middle of chain) → D-Alanyl-D-alanine + Two disacharide linked murein units, pentapeptide corsslinked tripeptide (A2pm->A2pm) (middle of chain) | extracellular space | - | WP_066618164.1 | -
MDDCP3ex: Murein D,D-carboxypeptidase (murein5p5p) (periplasm) | H2O + Two linked disacharide pentapeptide murein units (uncrosslinked, middle of chain) → D-Alanine + Two linked disacharide pentapeptide and tetrapeptide murein units (uncrosslinked, middle of chain) | extracellular space | 3.4.16.4 | WP_066619456.1 or WP_066619465.1 | -
MDDCP4ex: Murein D,D-carboxypeptidase (murein5p4p) (periplasm) | H2O + Two linked disacharide pentapeptide and tetrapeptide murein units (uncrosslinked, middle of chain) → D-Alanine + Two linked disacharide tetrapeptide murein units (uncrosslinked, middle of chain) | extracellular space | 3.4.16.4 | WP_066619456.1 or WP_066619465.1 | -
FACOAL120t2pp: Fatty-acid-CoA ligase (dodecanoate transport via vectoral Co-A coupling) | ATP [cytosol] + CoA [cytosol] + Dodecanoate (n-C12:0) [periplasm] + H+ [periplasm] → AMP [cytosol] + Dodecanoyl-CoA (n-C12:0CoA) [cytosol] + H+ [cytosol] + Diphosphate [cytosol] | several | - | WP_066627661.1 | -
FACOAL140t2pp: Fatty-acid-CoA ligase (tetradecanoate transport via vectoral Co-A coupling) | ATP [cytosol] + CoA [cytosol] + H+ [periplasm] + Tetradecanoate (n-C14:0) [periplasm] → AMP [cytosol] + H+ [cytosol] + Diphosphate [cytosol] + Tetradecanoyl-CoA (n-C14:0CoA) [cytosol] | several | - | WP_066627661.1 | -
FACOAE140: Fatty-acid-CoA thioesterase (tetradecanoate) | H2O + Tetradecanoyl-CoA (n-C14:0CoA) → CoA + H+ + Tetradecanoate (n-C14:0) | cytosol | 3.1.2.2 | - | -
FACOAL141t2pp: Fatty-acid-CoA ligase (tetradecenoate transport via vectoral Co-A coupling) | ATP [cytosol] + CoA [cytosol] + H+ [periplasm] + Tetradecenoate (n-C14:1) [periplasm] → AMP [cytosol] + H+ [cytosol] + Diphosphate [cytosol] + Tetradecenoyl-CoA (n-C14:1CoA) [cytosol] | several | - | WP_066627661.1 | -
FACOAE141: Fatty-acid-CoA thioesterase (tetradecenoate) | H2O + Tetradecenoyl-CoA (n-C14:1CoA) → CoA + H+ + Tetradecenoate (n-C14:1) | cytosol | - | - | -
FACOAL160t2pp: Fatty-acid-CoA ligase (hexadecanoate transport via vectoral Co-A coupling) | ATP [cytosol] + CoA [cytosol] + H+ [periplasm] + Hexadecanoate (n-C16:0) [periplasm] → AMP [cytosol] + H+ [cytosol] + Palmitoyl-CoA (n-C16:0CoA) [cytosol] + Diphosphate [cytosol] | several | - | WP_066627661.1 | -
FACOAL161t2pp: Fatty-acid-CoA ligase (hexadecenoate transport via vectoral Co-A coupling) | ATP [cytosol] + CoA [cytosol] + H+ [periplasm] + Hexadecenoate (n-C16:1) [periplasm] → AMP [cytosol] + H+ [cytosol] + Hexadecenoyl-CoA (n-C16:1CoA) [cytosol] + Diphosphate [cytosol] | several | - | WP_066627661.1 | -
FACOAE161: Fatty-acid-CoA thioesterase (hexadecenoate) | H2O + Hexadecenoyl-CoA (n-C16:1CoA) → CoA + H+ + Hexadecenoate (n-C16:1) | cytosol | - | - | -
FACOAL180t2pp: Fatty-acid-CoA ligase (octadecanoate transport via vectoral Co-A coupling) | ATP [cytosol] + CoA [cytosol] + H+ [periplasm] + Octadecanoate (n-C18:0) [periplasm] → AMP [cytosol] + H+ [cytosol] + Diphosphate [cytosol] + Stearoyl-CoA (n-C18:0CoA) [cytosol] | several | - | WP_066627661.1 | -
FACOAE180: Fatty-acid-CoA thioesterase (octadecanoate) | H2O + Stearoyl-CoA (n-C18:0CoA) → CoA + H+ + Octadecanoate (n-C18:0) | cytosol | 3.1.2.2 | - | -
FACOAL181t2pp: Fatty-acid-CoA ligase (octadecenoate transport via vectoral Co-A coupling) | ATP [cytosol] + CoA [cytosol] + H+ [periplasm] + Octadecenoate (n-C18:1) [periplasm] → AMP [cytosol] + H+ [cytosol] + Octadecenoyl-CoA (n-C18:1CoA) [cytosol] + Diphosphate [cytosol] | several | - | WP_066627661.1 | -
FACOAE181: Fatty-acid-CoA thioesterase (octadecenoate) | H2O + Octadecenoyl-CoA (n-C18:1CoA) → CoA + H+ + Octadecenoate (n-C18:1) | cytosol | - | - | -
FACOAL60t2pp: Fatty-acid-CoA ligase (hexanoate transport via vectoral Co-A coupling) | ATP [cytosol] + CoA [cytosol] + H+ [periplasm] + Hexanoate (n-C6:0) [periplasm] → AMP [cytosol] + H+ [cytosol] + Hexanoyl-CoA (n-C6:0CoA) [cytosol] + Diphosphate [cytosol] | several | - | WP_066627661.1 | -
FACOAE60: Fatty-acid-CoA thioesterase (hexanoate) | H2O + Hexanoyl-CoA (n-C6:0CoA) → CoA + H+ + Hexanoate (n-C6:0) | cytosol | - | - | -
G1PACT: Glucosamine-1-phosphate N-acetyltransferase | Acetyl-CoA + D-Glucosamine 1-phosphate → N-Acetyl-D-glucosamine 1-phosphate + CoA + H+ | cytosol | 2.3.1.157 | WP_066616479.1 | -
UAGDP: UDP-N-acetylglucosamine diphosphorylase | N-Acetyl-D-glucosamine 1-phosphate + H+ + UTP → Diphosphate + UDP-N-acetyl-D-glucosamine | cytosol | 2.7.7.23 | WP_066616479.1 | -
UAGCVT: UDP-N-acetylglucosamine 1-carboxyvinyltransferase | Phosphoenolpyruvate + UDP-N-acetyl-D-glucosamine → Phosphate + UDP-N-acetyl-3-O-(1-carboxyvinyl)-D-glucosamine | cytosol | 2.5.1.7 | WP_066616398.1 or WP_066627480.1 | -
UAPGR: UDP-N-acetylenolpyruvoylglucosamine reductase | H+ + NADPH + UDP-N-acetyl-3-O-(1-carboxyvinyl)-D-glucosamine → NADP+ + UDP-N-acetylmuramate | cytosol | 1.3.1.98 | WP_066616947.1 | -
UAMAS: UDP-N-acetylmuramoyl-L-alanine synthetase | L-Alanine + ATP + UDP-N-acetylmuramate → ADP + H+ + Phosphate + UDP-N-acetylmuramoyl-L-alanine | cytosol | 6.3.2.8 | WP_066616466.1 | -
UAMAGS: UDP-N-acetylmuramoyl-L-alanyl-D-glutamate synthetase | ATP + D-Glutamate + UDP-N-acetylmuramoyl-L-alanine → ADP + H+ + Phosphate + UDP-N-acetylmuramoyl-L-alanyl-D-glutamate | cytosol | 6.3.2.9 | WP_066616566.1 | -
UAAGDS: UDP-N-acetylmuramoyl-L-alanyl-D-glutamyl-meso-2,6-diaminopimelate synthetase | Meso-2,6-Diaminoheptanedioate + ATP + UDP-N-acetylmuramoyl-L-alanyl-D-glutamate → ADP + H+ + Phosphate + UDP-N-acetylmuramoyl-L-alanyl-D-gamma-glutamyl-meso-2,6-diaminopimelate | cytosol | 6.3.2.13 | WP_066619285.1 or WP_082832059.1 | -
G1PCTYT: Alpha-D-glucose cytidylyltransferase | CTP + D-Glucose 1-phosphate + H+ ⇌ Diphosphate + CDP-glucose | cytosol | 2.7.7.33 | WP_066618095.1 | -
CDPGLC46DH: CDP glucose 4 6 dehydratase | CDP-glucose → H2O + CDP-4-dehydro-6-deoxy-D-glucose | cytosol | 4.2.1.45 | - | -
CDP4D6DGLCRx: CDP 4 dehydro 6 deoxyglucose reductase | H+ + NADH + CDP-4-dehydro-6-deoxy-D-glucose → H2O + NAD+ + CDP-4-dehydro-3-6-dideoxy-D-glucose | cytosol | - | - | -
CDPABEQS: CDP abequose synthase | H+ + NADH + CDP-4-dehydro-3-6-dideoxy-D-glucose → NAD+ + CDP-abequose | cytosol | - | - | -
G1PTT: Glucose-1-phosphate thymidylyltransferase | DTTP + D-Glucose 1-phosphate + H+ → DTDPglucose + Diphosphate | cytosol | 2.7.7.24 | WP_066618011.1 or WP_066618095.1 | -
TDPGDH: DTDPglucose 4,6-dehydratase | DTDPglucose → DTDP-4-dehydro-6-deoxy-D-glucose + H2O | cytosol | 4.2.1.46 | WP_066618046.1 or WP_066618065.1 or WP_066618106.1 or WP_066619069.1 or WP_066626498.1 or WP_066626499.1 | -
TDPDRE: DTDP-4-dehydrorhamnose 3,5-epimerase | DTDP-4-dehydro-6-deoxy-D-glucose → DTDP-4-dehydro-6-deoxy-L-mannose | cytosol | 5.1.3.13 | WP_066618075.1 | -
TDPDRR: DTDP-4-dehydrorhamnose reductase | DTDP-4-dehydro-6-deoxy-L-mannose + H+ + NADPH → DTDP-L-rhamnose + NADP+ | cytosol | 1.1.1.133 | WP_066618076.1 or WP_066619056.1 | -
GALUi: UTP-glucose-1-phosphate uridylyltransferase (irreversible) | D-Glucose 1-phosphate + H+ + UTP → Diphosphate + UDPglucose | cytosol | 2.7.7.9 | WP_066618105.1 | -
UDPGD: UDPglucose 6-dehydrogenase | H2O + 2 NAD+ + UDPglucose → 3 H+ + 2 NADH + UDP-D-glucuronate | cytosol | 1.1.1.22 | WP_066618009.1 or WP_066618117.1 or WP_066627853.1 or WP_066627952.1 | -
GF6PTA: Glutamine-fructose-6-phosphate transaminase | D-Fructose 6-phosphate + L-Glutamine → D-Glucosamine 6-phosphate + L-Glutamate | cytosol | 2.6.1.16 | WP_066616805.1 or WP_066628340.1 | -
PGAMT: Phosphoglucosamine mutase | D-Glucosamine 1-phosphate ⇌ D-Glucosamine 6-phosphate | cytosol | 5.4.2.10 | WP_066616793.1 | -
GLUR: Glutamate racemase | D-Glutamate ⇌ L-Glutamate | cytosol | 5.1.1.3 | WP_066616424.1 | -
MDDCP5ex: Murein D,D-carboxypeptidase (murein5p3p) (periplasm) | H2O + Two linked disacharide pentapeptide and tripeptide murein units (uncrosslinked, middle of chain) → D-Alanine + Two linked disacharide tetrapeptide and tripeptide murein units (uncrosslinked, middle of chain) | extracellular space | 3.4.16.4 | WP_066619456.1 or WP_066619465.1 | -
OACT: O-antigen Acetyl-Transferase | Acetyl-CoA + Undecaprenyl diphosphate galactose-rhamnose-mannose-abequose → CoA + Undecaprenyl diphosphate galactose-rhamnose-mannose-abequose-acetyl | cytosol | - | - | -
UDCPDP: Undecaprenyl-diphosphatase | H2O + Undecaprenyl diphosphate → H+ + Phosphate + Undecaprenyl phosphate | cytosol | - | WP_066623068.1 or WP_066624892.1 or WP_066624901.1 or WP_066628045.1 | -
GDPMNP: GDP-mannose phyrophosphatase | GDP-D-mannose + H2O → GMP + 2 H+ + D-Mannose 1-phosphate | cytosol | 3.6.1.21 | - | -
MAN1PT2: Mannose-1-phosphate guanylyltransferase (GDP) | GDP + H+ + D-Mannose 1-phosphate → GDP-D-mannose + Phosphate | cytosol | 2.7.7.22 | WP_066627332.1 or WP_066627728.1 or WP_066627849.1 | -

Genes: WP_066616350.1, WP_066616343.1, WP_066623879.1, WP_066627666.1, WP_066629090.1, WP_066630099.1, WP_066616345.1, WP_066628802.1, WP_066625727.1, WP_066616339.1, WP_066628445.1, WP_066627661.1, WP_066616479.1, WP_066618095.1, WP_066618011.1, WP_066618105.1, WP_066616805.1, WP_066628340.1, WP_066616424.1, WP_066627332.1, WP_066627728.1, WP_066627849.1, WP_066618164.1, WP_066618370.1, WP_066619456.1, WP_066619465.1, WP_066619296.1, WP_066616793.1, WP_066618075.1, WP_066618076.1, WP_066619056.1, WP_066618046.1, WP_066618065.1, WP_066618106.1, WP_066619069.1, WP_066626498.1, WP_066626499.1, WP_066619285.1, WP_082832059.1, WP_066619303.1, WP_066616398.1, WP_066627480.1, WP_066618922.1, WP_066627391.1, WP_066616566.1, WP_066616466.1, WP_066616947.1, WP_066623068.1, WP_066624892.1, WP_066624901.1, WP_066628045.1, WP_066618009.1, WP_066618117.1, WP_066627853.1, WP_066627952.1, WP_066619293.1